Fatty acid biosynthesis in Bradyrhizobium commune

Class: Lipid metabolism. Proteins placed by automatic annotation (unreviewed entries).

Member: enoyl-[acyl-carrier-protein] reductase (NADH) (EC 1.3.1.9). Genes: fabI (IC761_26105, A0A7S9GYL5), fabI (IC761_00290, A0A7S9H0J5), fabI (IC761_10170, A0A7S9H223)
  a 2,3-saturated acyl-[ACP] + NAD(+) = a (2E)-enoyl-[ACP] + NADH + H(+) [RHEA:10240]
Member: beta-ketoacyl-[acyl-carrier-protein] synthase III (EC 2.3.1.180). Genes: fabH (IC761_16180, A0A7S9H355)
  malonyl-[ACP] + acetyl-CoA + H(+) = 3-oxobutanoyl-[ACP] + CO2 + CoA [RHEA:12080]
Member: 3-hydroxyacyl-[acyl-carrier-protein] dehydratase (EC 4.2.1.59). Genes: fabA (IC761_19610, A0A7S9GXG7)
  a (3R)-hydroxyacyl-[ACP] = a (2E)-enoyl-[ACP] + H2O [RHEA:13097]
Member: 3-hydroxyacyl-[acyl-carrier-protein] dehydratase (EC 4.2.1.59); trans-2-decenoyl-[acyl-carrier-protein] isomerase (EC 5.3.3.14). Genes: fabA (IC761_00300, A0A7S9D600)
  a (3R)-hydroxyacyl-[ACP] = a (2E)-enoyl-[ACP] + H2O [RHEA:13097]
  (3R)-hydroxydecanoyl-[ACP] = (2E)-decenoyl-[ACP] + H2O [RHEA:41860]
  (2E)-decenoyl-[ACP] = (3Z)-decenoyl-[ACP] [RHEA:23568]
Member: 3-oxoacyl-[acyl-carrier-protein] reductase (EC 1.1.1.100). Genes: fabG (IC761_20825, A0A7S9D0J2)
  a (3R)-hydroxyacyl-[ACP] + NADP(+) = a 3-oxoacyl-[ACP] + NADPH + H(+) [RHEA:17397]
Member: beta-ketoacyl-[acyl-carrier-protein] synthase I (EC 2.3.1.41); beta-ketoacyl-[acyl-carrier-protein] synthase II (EC 2.3.1.179). Genes: fabF (IC761_20815, A0A7S9D0K8), fabF (IC761_26640, A0A7S9GY28)
  a fatty acyl-[ACP] + malonyl-[ACP] + H(+) = a 3-oxoacyl-[ACP] + holo-[ACP] + CO2 [RHEA:22836]
  (9Z)-hexadecenoyl-[ACP] + malonyl-[ACP] + H(+) = 3-oxo-(11Z)-octadecenoyl-[ACP] + holo-[ACP] + CO2 [RHEA:55040]
Other members. Genes: IC761_19855 (A0A7S9D070), IC761_30350 (A0A7S9D3W4), acpP (IC761_20820, A0A7S9GXV3), IC761_30575 (A0A7S9GYT6)
